Pyruvate oxidation in Solidesulfovibrio magneticus RS-1

Genome GCF_000010665.1 (Thermodesulfobacteriota); 8 of 10 orthologous groups present.

- AcoB, Pyruvate/2-oxoglutarate/acetoin dehydrogenase complex, dehydrogenase (E1) component, beta subunit (COG0022; EC 1.2.4.1): DMR_RS22000 (WP_012750632.1, 349 aa)
- PorA, Pyruvate:ferredoxin oxidoreductase or related 2-oxoacid:ferredoxin oxidoreductase, alpha subunit (COG0674; EC 1.2.7.1): DMR_RS03550 (WP_012750304.1, 353 aa), DMR_RS08800 (WP_015860567.1, 380 aa), DMR_RS09475 (WP_015860689.1, 1213 aa)
- PorB, Pyruvate:ferredoxin oxidoreductase or related 2-oxoacid:ferredoxin oxidoreductase, beta subunit (COG1013; EC 1.2.7.1): DMR_RS03545 (WP_012750303.1, 250 aa), DMR_RS08805 (WP_015860568.1, 278 aa), DMR_RS09475 (WP_015860689.1, 1213 aa)
- PorG, Pyruvate:ferredoxin oxidoreductase or related 2-oxoacid:ferredoxin oxidoreductase, gamma subunit (COG1014; EC 1.2.7.1): DMR_RS03540 (WP_012750302.1, 182 aa), DMR_RS08810 (WP_015860569.1, 246 aa), DMR_RS09475 (WP_015860689.1, 1213 aa), DMR_RS12770 (WP_015861333.1, 200 aa)
- AcoA, TPP-dependent pyruvate or acetoin dehydrogenase subunit alpha (COG1071; EC 1.2.4.1): DMR_RS21995 (WP_043602384.1, 322 aa)
- PorD, Pyruvate:ferredoxin oxidoreductase or related 2-oxoacid:ferredoxin oxidoreductase, delta subunit (COG1144; EC 1.2.7.1): DMR_RS09475 (WP_015860689.1, 1213 aa), DMR_RS10570 (WP_015860895.1, 146 aa)
- PflD, Pyruvate-formate lyase (COG1882; EC 2.3.1.54): DMR_RS06605 (WP_043600201.1, 796 aa)
- PDC1, TPP-dependent 2-oxoacid decarboxylase, includes indolepyruvate decarboxylase (COG3961; EC 4.1.1.1): DMR_RS12560 (WP_015861292.1, 550 aa)
Not found in this genome: AceF (COG0508), AceE (COG2609)
